L-phenylalanine degradation in Nocardia donostiensis

Class: Amino-acid degradation. Proteins placed by automatic annotation (unreviewed entries).

Other members. Genes: B0T46_17090 (A0A1W0BPC4)
